Organism: Zoysia japonica ssp. nagirizaki
Source: MapMan bin assignment (PLAZA 5.0)

Genes assigned to this bin (2):
- Zjn_sc00001.1.g05380.1.am.mkhc
- Zjn_sc00044.1.g00330.1.sm.mkhc

MapMan bin: Protein homeostasis > ubiquitin-proteasome system > ubiquitin-fold protein conjugation > SUMO conjugation (sumoylation) > SUMO activating E1 heterodimer > large component SAE2
Identifier: 19.2.2.2.2.2
Parent bin: Protein homeostasis > ubiquitin-proteasome system > ubiquitin-fold protein conjugation > SUMO conjugation (sumoylation) > SUMO activating E1 heterodimer
